L-phenylalanine biosynthesis in Brucella pseudogrignonensis

Class: Amino-acid biosynthesis. Proteins placed by automatic annotation (unreviewed entries).

Sub-pathway: phenylpyruvate from prephenate
Step 1 of 1: prephenate dehydratase (EC 4.2.1.51). Genes: CEV34_1594 (A0A1A9FRF4)
  prephenate + H(+) = 3-phenylpyruvate + CO2 + H2O [RHEA:21648]
